Organism: Helianthus annuus
Source: MapMan bin assignment (PLAZA 5.0)

Genes assigned to this bin (1):
- HanXRQChr13g0426231

MapMan bin: Protein translocation > chloroplast > thylakoid membrane SRP insertion system > SRP receptor protein (cpFtsY)
Identifier: 23.1.7.4
Parent bin: Protein translocation > chloroplast > thylakoid membrane SRP insertion system
